A KEGG organism pathway
Organism: Vitreoscilla massiliensis (Prokaryotes > Bacteria > Betaproteobacteria > Vitreoscilla)
Projected from a reference pathway through KEGG orthologs, so not all of it need apply to this organism.
Only part of this genome's gene assignments is listed here.

[Reaction sequence 1]
Step 1: L-Aspartate => Iminoaspartate. L-Aspartate + Oxygen <=> Iminoaspartate + Hydrogen peroxide (R00481, EC 1.4.3.16). Catalysed by L-aspartate oxidase: nadB (LVJ82_04220). Alternatively: L-Aspartate + NAD+ <=> Iminoaspartate + NADH + H+ (R07410, EC 1.4.1.21). Catalysed by aspartate dehydrogenase: LVJ82_01745. Alternatively: L-Aspartate + NADP+ <=> Iminoaspartate + NADPH + H+ (R07407, EC 1.4.1.21). Catalysed by aspartate dehydrogenase: LVJ82_01745.
Step 2: Iminoaspartate => Quinolinate. Quinolinate + 2 H2O + Orthophosphate <=> Iminoaspartate + Glycerone phosphate (R04292, EC 2.5.1.72). Catalysed by quinolinate synthase: nadA (LVJ82_04215).
Step 3: Quinolinate => Nicotinate D-ribonucleotide. Nicotinate D-ribonucleotide + Diphosphate + CO2 <=> Quinolinate + 5-Phospho-alpha-D-ribose 1-diphosphate (R03348, EC 2.4.2.19). Catalysed by nicotinate-nucleotide pyrophosphorylase (carboxylating): nadC (LVJ82_15090).
Step 4: Nicotinate D-ribonucleotide <=> Deamino-NAD+. ATP + Nicotinate D-ribonucleotide <=> Diphosphate + Deamino-NAD+ (R03005, EC 2.7.7.18). Catalysed by nicotinate-nucleotide adenylyltransferase: nadD (LVJ82_07845).
Step 5: Deamino-NAD+ => NAD+. ATP + Deamino-NAD+ + Ammonia <=> AMP + Diphosphate + NAD+ (R00189, EC 6.3.1.5). Catalysed by NAD+ synthase: nadE (LVJ82_18330).

[Further reactions]
  Succinate semialdehyde => Succinate. Succinate semialdehyde + NAD+ + H2O <=> Succinate + NADH + H+ (R00713, EC 1.2.1.16, 1.2.1.24). Catalysed by succinate-semialdehyde dehydrogenase / glutarate-semialdehyde dehydrogenase: LVJ82_03085, LVJ82_06490, LVJ82_12450; succinate-semialdehyde dehydrogenase: LVJ82_14420.
  Succinate semialdehyde => Succinate. Succinate semialdehyde + NADP+ + H2O <=> Succinate + NADPH + H+ (R00714, EC 1.2.1.16, 1.2.1.79). Catalysed by succinate-semialdehyde dehydrogenase / glutarate-semialdehyde dehydrogenase: LVJ82_03085, LVJ82_06490, LVJ82_12450; succinate-semialdehyde dehydrogenase: LVJ82_14420.
  Nicotinate D-ribonucleotide <=> Nicotinate. Nicotinate D-ribonucleotide + Diphosphate + ADP + Orthophosphate <=> Nicotinate + 5-Phospho-alpha-D-ribose 1-diphosphate + ATP + H2O + H+ (R01724, EC 6.3.4.21). Catalysed by nicotinate phosphoribosyltransferase: pncB (LVJ82_16275).
  Nicotinate D-ribonucleotide => Nicotinate D-ribonucleoside. Nicotinate D-ribonucleotide + H2O <=> Nicotinate D-ribonucleoside + Orthophosphate (R03346, EC 3.1.3.5). Catalysed by 5'-nucleotidase: LVJ82_18060; 5'/3'-nucleotidase: surE (LVJ82_13450).
  Nicotinamide => Nicotinate. Nicotinamide + H2O <=> Nicotinate + Ammonia (R01268, EC 3.5.1.19). Catalysed by nicotinamidase/pyrazinamidase: LVJ82_04990.
  Nicotinamide D-ribonucleotide <=> NAD+. ATP + Nicotinamide D-ribonucleotide <=> Diphosphate + NAD+ (R00137, EC 2.7.7.18). Catalysed by nicotinate-nucleotide adenylyltransferase: nadD.
  NAD+ => NADP+. ATP + NAD+ <=> ADP + NADP+ (R00104, EC 2.7.1.23). Catalysed by NAD+ kinase: LVJ82_14485.
  NAD+ => Nicotinamide. NAD+ + Histone N6-acetyl-L-lysine + H2O <=> Nicotinamide + Histone-L-lysine + O-Acetyl-ADP-ribose + H+ (R10633, EC 2.3.1.286). Catalysed by NAD-dependent protein deacetylase/lipoamidase: LVJ82_12095.
  NAD+ => Nicotinamide. NAD+ + Protein N6-acetyl-L-lysine + H2O <=> Nicotinamide + Protein lysine + O-Acetyl-ADP-ribose + H+ (R10634, EC 2.3.1.286). Catalysed by NAD-dependent protein deacetylase/lipoamidase: LVJ82_12095.
  NAD+ <=> NADP+. NADPH + NAD+ + H+ <=> NADP+ + NADH + H+ (R13176, EC 7.1.1.1). Catalysed by proton-translocating NAD(P)+ transhydrogenase subunit alpha: LVJ82_05380; proton-translocating NAD(P)+ transhydrogenase subunit beta: pntB (LVJ82_05375).
  Nicotinamide D-ribonucleotide => Nicotinate D-ribonucleotide. Nicotinamide D-ribonucleotide + H2O <=> Nicotinate D-ribonucleotide + Ammonia (R02322, EC 3.5.1.42). Catalysed by nicotinamide-nucleotide amidase: pncC (LVJ82_12745).
  Nicotinamide D-ribonucleotide => Nicotinamide-beta-riboside. Nicotinamide D-ribonucleotide + H2O <=> Nicotinamide-beta-riboside + Orthophosphate (R02323, EC 3.1.3.5). Catalysed by 5'-nucleotidase: LVJ82_18060; 5'/3'-nucleotidase: surE.

Name of this pathway: Nicotinate and nicotinamide metabolism - Vitreoscilla massiliensis
KEGG pathway vms00760
Class: Metabolism > Metabolism of cofactors and vitamins

[Modules complete in this genome]
  NAD biosynthesis, aspartate => quinolinate => NAD (M00115)
